Pathway: Galactose metabolism - Neisseria zalophi
KEGG pathway nzl00052
Organism: Neisseria zalophi (Prokaryotes > Bacteria > Betaproteobacteria > Neisseria)
Derived from the reference map by orthology, which does not show that the pathway is active here.
Only part of this genome's gene assignments is listed here.
Class: Metabolism > Carbohydrate metabolism

Reactions
* UDP-alpha-D-galactose <=> UDP-glucose. UDP-glucose <=> UDP-alpha-D-galactose (R00291, EC 5.1.3.2). Catalysed by UDP-glucose 4-epimerase: galE (D0T92_03205), galE (D0T92_11125).
* alpha-D-Glucose <=> alpha-D-Glucose 6-phosphate. ATP + alpha-D-Glucose <=> ADP + alpha-D-Glucose 6-phosphate (R01786, EC 2.7.1.2). Catalysed by glucokinase: D0T92_08310.
* D-Glucose 1-phosphate <=> UDP-glucose. UTP + D-Glucose 1-phosphate <=> Diphosphate + UDP-glucose (R00289, EC 2.7.7.9). Catalysed by UTP--glucose-1-phosphate uridylyltransferase: galU (D0T92_06740).
* D-Glucose 1-phosphate <=> alpha-D-Glucose 6-phosphate (R00959, EC 5.4.2.2). Catalysed by phosphomannomutase / phosphoglucomutase: D0T92_08365.
